MapMan bin: Chromatin organisation > chromatin structure
Species: Ananas comosus
Database: MapMan bin assignment (PLAZA 5.0)
Identifier: 12.1
Parent bin: Chromatin organisation
Child terms with annotated genes: Chromatin organisation > chromatin structure > DNA wrapping (37); Chromatin organisation > chromatin structure > DNA bridging (4); Chromatin organisation > chromatin structure > DNA bending (8); Chromatin organisation > chromatin structure > structure modulation (4)

Chromatin organisation > chromatin structure > DNA wrapping (37):
Aco013020, LOC109721792, Aco016591, LOC109720170, Aco001475, Aco009677, Aco015756, LOC109718794, Aco002288, LOC109708898, LOC109724197, LOC109721793, LOC109715568, Aco018209, Aco030564, Aco007017, Aco011899, Aco016661, Aco006427, LOC109719907, Aco012142, Aco000164, LOC109719026, Aco007314, LOC109727622,
LOC109724196, Aco014210, Aco007850, Aco018240, Aco009203, Aco003152, Aco001241, Aco017390, Aco010959, Aco023973, Aco003157, Aco018376

Chromatin organisation > chromatin structure > DNA bridging (4):
Aco030196 Aco031613 Aco000204 LOC109714018

Chromatin organisation > chromatin structure > DNA bending (8):
Aco011942, Aco010317, LOC109711122, Aco022779, Aco009199, Aco013070, LOC109703786, Aco027588

Chromatin organisation > chromatin structure > structure modulation (4):
- Aco004828
- Aco006663
- Aco015088
- LOC109715124 (glutamic acid-rich protein-like)
